Organism: Chlamydomonas reinhardtii
Source: MapMan bin assignment (MapMan 3, JGI v5.5)

Subgroup 1 (1):
CHLRE_09g387171v5

MapMan bin: minor CHO metabolism > others;cell wall > precursor synthesis > UER;cell wall
Parent bin: minor CHO metabolism > others;cell wall > precursor synthesis
Child terms with annotated genes: minor CHO metabolism > others;cell wall > precursor synthesis > UER;cell wall > precursor synthesis (1)
